Organism: Polysphondylium violaceum. Proteins placed by automatic annotation (unreviewed entries).

Sub-pathway: N-formimidoyl-L-glutamate from L-histidine
Step 1 of 3: histidine ammonia-lyase (EC 4.3.1.3). Genes: CYY_006932 (A0A8J4V2N6)
  L-histidine = trans-urocanate + NH4(+) [RHEA:21232]
Step 2 of 3: urocanate hydratase (EC 4.2.1.49). Genes: CYY_009671 (A0A8J4PL65)
  4-imidazolone-5-propanoate = trans-urocanate + H2O [RHEA:13101]
Step 3 of 3: imidazolonepropionase (EC 3.5.2.7). Genes: CYY_007619 (A0A8J4PNA5)
  4-imidazolone-5-propanoate + H2O = N-formimidoyl-L-glutamate [RHEA:23660]

Not placed at a step:
Other members. Genes: CYY_002788 (A0A8J4Q0P1)

Pathway: L-histidine degradation into L-glutamate (amino-acid degradation) in Polysphondylium violaceum.
